RIG-I-like receptor signaling pathway - Fulmarus glacialis (Northern fulmar)
KEGG pathway fga04622
Organism: Fulmarus glacialis (Northern fulmar) (Eukaryotes > Animals > Birds > other Neoaves)
Genes are placed on KEGG's reference pathway by orthology. The organism may not use every step.
Class: Organismal Systems > Immune system

[Interactions and regulation (reference wiring, genes placed by orthology)]
  TRIM25 activates RIGI by ubiquitination.
  RIGI activates 104075421 [MAVS].
  104075421 [MAVS] binds TRAF3, TRADD, TRAF2 and TRAF6.
  TRADD binds TRAF3, TANK and the complex of FADD + RIPK1.
  TRAF3 binds TANK.
  TRAF6 activates MAP3K1.
  MAP3K1 indirectly activates NFKB1, MAPK8/MAPK9 and MAPK14 group (MAPK14, MAPK13, 104069378 [P38], 104071309 [P38]).
  NFKB1 induces expression of 104075839 [IFNA]/104076431 [IFNA], 104078379 [IFNB], 104071183 [IL8] group (104071183 [IL8], 104071853 [IL8], 104079779 [IL8], 104080844 [IL8]) and IL12A/IL12B.
  CYLD/104083778 [CYLD] inhibits RIGI.
  RNF125 inhibits RIGI by ubiquitination.
  104079686 [ATG5] binds RIGI and 104075421 [MAVS].
  STING1 binds 104075421 [MAVS].
  104081290 [SIKE] inhibits IKBKE.
  104075465 [DDX3X] binds TBK1.
  ADAR inhibits RNA.
  RNF125 inhibits IFIH1 by ubiquitination.
  IFIH1 activates 104075421 [MAVS].
  ZNFX1 activates 104075421 [MAVS].
  NLRX1 inhibits 104075421 [MAVS].
  FADD activates the complex of 104082182 [CASP8] + 104082183 [CASP10].
  The complex of 104082182 [CASP8] + 104082183 [CASP10] indirectly activates the complex of CHUK + 104069132 [IKBKB].
  104069132 [IKBKB] phosphorylates NFKBIA.
  NFKBIA dissociates from NFKB1.

[Genes]
  RIGI (104074927): LOW QUALITY PROTEIN: probable ATP-dependent RNA helicase DDX58 [K12646; EC 5.6.2.6]
  IFIH1 (104077798): interferon-induced helicase C domain-containing protein 1 [K12647; EC 5.6.2.6]
  ZNFX1 (104072498): LOW QUALITY PROTEIN: NFX1-type zinc finger-containing protein 1 [K27391]
  104075421: uncharacterized protein LOC104075421 [K12648]
  TRAF3 (104078892): TNF receptor-associated factor 3 isoform X1 [K03174]
  TANK (104079244): TRAF family member-associated NF-kappa-B activator [K12650]
  AZI2 (104070268): 5-azacytidine-induced protein 2 [K12651]
  TBK1 (104069515): serine/threonine-protein kinase TBK1 isoform X1 [K05410; EC 2.7.11.10]
  IKBKE (104072948): inhibitor of nuclear factor kappa-B kinase subunit epsilon [K07211; EC 2.7.11.10]
  104075839: interferon epsilon-like [K05414]
  104076431: interferon alpha-4-like [K05414]
  104078379: interferon-like [K05415]
  TRADD (104075788): tumor necrosis factor receptor type 1-associated DEATH domain protein [K03171]
  FADD (104080225): FAS-associated death domain protein [K02373]
  RIPK1 (104078528): receptor-interacting serine/threonine-protein kinase 1 [K02861; EC 2.7.11.1]
  104082182: caspase-8-like [K04398; EC 3.4.22.61]
  104082183: caspase-10-like [K04400; EC 3.4.22.63]
  CHUK (104069270): inhibitor of nuclear factor kappa-B kinase subunit alpha [K04467; EC 2.7.11.10]
  104069132: inhibitor of nuclear factor kappa-B kinase subunit beta-like [K07209; EC 2.7.11.10]
  NFKBIA (104079425): NF-kappa-B inhibitor alpha [K04734]
  NFKB1 (104077988): nuclear factor NF-kappa-B p105 subunit [K02580]
  TRAF2 (104083588): TNF receptor-associated factor 2 [K03173; EC 2.3.2.27]
  TRAF6 (104070053): TNF receptor-associated factor 6 isoform X1 [K03175; EC 2.3.2.27]
  MAP3K1 (104070375): mitogen-activated protein kinase kinase kinase 1 [K04416; EC 2.7.11.25]
  MAPK8 (104075665): mitogen-activated protein kinase 8 [K04440; EC 2.7.11.24]
  MAPK9 (104080968): mitogen-activated protein kinase 9 isoform X1 [K04440; EC 2.7.11.24]
  104069378: mitogen-activated protein kinase 12-like [K04441; EC 2.7.11.24]
  MAPK14 (104071175): mitogen-activated protein kinase 14 [K04441; EC 2.7.11.24]
  104071309: mitogen-activated protein kinase 11-like [K04441; EC 2.7.11.24]
  MAPK13 (104082925): mitogen-activated protein kinase 13 [K04441; EC 2.7.11.24]
  104071183: interleukin-8-like [K10030]
  104071853: interleukin-8 [K10030]
  104079779: interleukin-8-like [K10030]
  104080844: interleukin-8-like [K10030]
  IL12A (104082263): interleukin-12 subunit alpha [K05406]
  IL12B (104069678): interleukin-12 subunit beta [K05425]
  ADAR (104082798): double-stranded RNA-specific adenosine deaminase [K12968; EC 3.5.4.37]
  TRIM25 (104077946): E3 ubiquitin/ISG15 ligase TRIM25 [K10652; EC 2.3.2.27]
  CYLD (104072505): ubiquitin carboxyl-terminal hydrolase CYLD isoform X1 [K08601; EC 3.4.19.12]
  104083778: ubiquitin carboxyl-terminal hydrolase CYLD-like [K08601; EC 3.4.19.12]
  RNF125 (104069284): E3 ubiquitin-protein ligase RNF125 [K12170; EC 2.3.2.27]
  104079686: autophagy protein 5 [K08339]
  NLRX1 (104073649): NLR family member X1 [K12653]
  STING1 (104073799): LOW QUALITY PROTEIN: stimulator of interferon genes protein [K12654]
  104081290: suppressor of IKBKE 1-like [K12656]
  104075465: ATP-dependent RNA helicase DDX3X [K11594; EC 5.6.2.7]
  PIN1 (104070960): peptidyl-prolyl cis-trans isomerase NIMA-interacting 1 [K09578; EC 5.2.1.8]
